Acetoin degradation in Rubrobacter radiotolerans

Class: Ketone degradation. Proteins placed by automatic annotation (unreviewed entries).

Other members. Genes: RradSPS_0966 (A0A023X2F9)
